Alanine and aspartate metabolism in Prevotella multisaccharivorax DSM 17128
Subsystem of AGORA2 Prevotella multisaccharivorax DSM 17128, a genome-scale metabolic model of Prevotella multisaccharivorax DSM 17128, version 2.01. It holds 9 reactions and 10 genes.
Reactions are grouped by the subsystem they have in other AGORA2 strains.

reaction | equation | compartment | EC | gene rule | PMID
Alanine dehydrogenase (EC 1.4.1.1) | L-alanine + H2O + NAD+ <-> H+ + NADH + Ammonium + Pyruvate | cytoplasm | 1.4.1.1 | PREMU_RS04990 | -
Alanine Racemase | L-alanine <-> D-alanine | cytoplasm | 5.1.1.1 | PREMU_RS09640 | -
D-alanine--D-alanine ligase (EC 6.3.2.4) | 2 D-alanine + ATP -> ADP + D-Alanyl-D-alanine + H+ + phosphate | cytoplasm | 6.3.2.4 | - | -
Argininosuccinate Lyase | N(omega)-(L-Arginino)succinate <-> L-arginine + Fumarate | cytoplasm | 4.3.2.1 | PREMU_RS03985 | -
Argininosuccinate Synthase | L-aspartate + ATP + L-citrulline -> AMP + N(omega)-(L-Arginino)succinate + H+ + Diphosphate | cytoplasm | 6.3.4.5 | PREMU_RS04125 | -
asparagine synthetase | L-aspartate + ATP + Ammonium -> AMP + L-asparagine + H+ + Diphosphate | cytoplasm | 6.3.1.1 | PREMU_RS13350 | -
L-Asparagine Amidohydrolase / Cyanoamino Acid Metabolism / Nitrogen Metabolism Ec:3.5.1.1 Ec:3.5.1.38 | L-asparagine + H2O -> L-aspartate + Ammonium | cytoplasm | 3.5.1.38 | PREMU_RS03605 | -
L-aspartase | L-aspartate -> Fumarate + Ammonium | cytoplasm | 4.3.1.1 | PREMU_RS03615 | -
Aspartate Transaminase | 2-Oxoglutarate + L-aspartate <-> L-glutamate + Oxaloacetate | cytoplasm | 2.6.1.1 | PREMU_RS13275 or PREMU_RS06705 or PREMU_RS00890 | -